A KEGG organism pathway
Organism: Methylocystis bryophila (Prokaryotes > Bacteria > Alphaproteobacteria > Methylocystis)
Derived from the reference map by orthology, which does not show that the pathway is active here.

Reactions:
- L-Methionine => S-Adenosyl-L-methionine. Orthophosphate + Diphosphate + S-Adenosyl-L-methionine <=> ATP + L-Methionine + H2O (R00177, EC 2.5.1.6). Catalysed by S-adenosylmethionine synthetase: B1812_01225.
- cis-beta-D-Glucosyl-2-hydroxycinnamate => cis-2-Hydroxycinnamate. cis-beta-D-Glucosyl-2-hydroxycinnamate + H2O <=> cis-2-Hydroxycinnamate + D-Glucose (R04998, EC 3.2.1.21). Catalysed by beta-glucosidase: B1812_15755.
- 3-Dehydroshikimate => 3,5-Dehydroshikimate. 3-Dehydroshikimate + NADP+ <=> 3,5-Dehydroshikimate + NADPH + H+ (R12885, EC 1.1.1.25). Catalysed by shikimate dehydrogenase: B1812_12355.

The pathway described above: Biosynthesis of various plant secondary metabolites - Methylocystis bryophila
KEGG pathway mbry00999
Class: Metabolism > Biosynthesis of other secondary metabolites
